Drug metabolism in Bacteroides fragilis ERR2230137
Subsystem of AGORA2 Bacteroides fragilis ERR2230137, a genome-scale metabolic model of Bacteroides fragilis ERR2230137, version 2.01. It holds 4 reactions.

- ATP [cytosol] + H2O [cytosol] + potassium [periplasm] => ADP [cytosol] + H+ [periplasm] + potassium [cytosol] + phosphate [cytosol]. H+/K+ Gastric/Non-Gastric P-ATPase And ABC ATPase, periplasmatic (EC 3.6.3.10, 3.6.3.12), no gene assigned.
- 2 H2O + Kestose (2 fru, 1 glc inulin-type fructo-oligosaccharide) => 2 D-Fructose + D-glucose in the periplasm. Beta-2-1 fructan degradation, extracellular, periplasmatic, no gene assigned.
- 4 H2O + Kestopentaose (4 fru, 1 glc inulin-type fructo-oligosaccharide) => 4 D-Fructose + D-glucose in the periplasm. Beta-2-1 fructan degradation, extracellular, periplasmatic, no gene assigned.
- 3 H2O + Kestotetraose (3 fru, 1 glc inulin-type fructo-oligosaccharide) => 3 D-Fructose + D-glucose in the periplasm. Beta-2-1 fructan degradation, extracellular, periplasmatic, no gene assigned.